Glutathione metabolism in Spheniscus mendiculus

Class: Sulfur metabolism. Proteins placed by automatic annotation (unreviewed entries).

Member: gamma-glutamyltransferase (EC 2.3.2.2); glutathione gamma-glutamate hydrolase (EC 3.4.19.13). Genes: GGT1 (FQV24_0011014, A0A8J4I017)
  an N-terminal (5-L-glutamyl)-[peptide] + an alpha-amino acid = 5-L-glutamyl amino acid + an N-terminal L-alpha-aminoacyl-[peptide] [RHEA:23904]
  an S-substituted glutathione + H2O = an S-substituted L-cysteinylglycine + L-glutamate [RHEA:59468]
  glutathione + H2O = L-cysteinylglycine + L-glutamate [RHEA:28807]
Member: glutathione gamma-glutamate hydrolase (EC 3.4.19.13); gamma-glutamyltransferase (EC 2.3.2.2); leukotriene-C4 hydrolase (EC 3.4.19.14). Genes: GGT5 (FQV24_0011013, A0A8J4HZX1)
  an S-substituted glutathione + H2O = an S-substituted L-cysteinylglycine + L-glutamate [RHEA:59468]
  glutathione + H2O = L-cysteinylglycine + L-glutamate [RHEA:28807]
  an N-terminal (5-L-glutamyl)-[peptide] + an alpha-amino acid = 5-L-glutamyl amino acid + an N-terminal L-alpha-aminoacyl-[peptide] [RHEA:23904]
  leukotriene C4 + H2O = leukotriene D4 + L-glutamate [RHEA:31563]
  S-[(2E,6E,10E)-geranylgeranyl]-L-glutathione + H2O = S-[(2E,6E,10E)-geranylgeranyl]-L-cysteinylglycine + L-glutamate [RHEA:65120]
